Organism: Citrus clementina
Source: MapMan bin assignment (PLAZA 5.0)

Genes assigned to this bin (1):
- LOC18047033 (phosphomannomutase)

MapMan bin: Redox homeostasis > ascorbate-based redox regulation > ascorbate metabolism > L-galactose biosynthesis pathway > phosphomannomutase (PMM)
Identifier: 10.5.6.1.2
Parent bin: Redox homeostasis > ascorbate-based redox regulation > ascorbate metabolism > L-galactose biosynthesis pathway
